Organism: Gossypium hirsutum
Source: MapMan bin assignment (PLAZA 5.0)

Component (2):
Gohir.A02G009975, Gohir.D02G010200

Positioning component (2):
Gohir.A04G138500, Gohir.D04G181400

MapMan bin: Protein biosynthesis > translation initiation > eIF2A-eIF5B initiator tRNA carrier complex
Identifier: 17.4.3
Parent bin: Protein biosynthesis > translation initiation
Child terms with annotated genes: Protein biosynthesis > translation initiation > eIF2A-eIF5B initiator tRNA carrier complex > component eIF2A (2); Protein biosynthesis > translation initiation > eIF2A-eIF5B initiator tRNA carrier complex > Met-tRNA positioning component eIF5B (2)
